Pathway: Ribosome - Paucilactobacillus hokkaidonensis
KEGG pathway lho03010
Organism: Paucilactobacillus hokkaidonensis (Prokaryotes > Bacteria > Bacilli > Paucilactobacillus)
Projected from a reference pathway through KEGG orthologs, so not all of it need apply to this organism.
Only part of this genome's gene assignments is listed here.
Class: Genetic Information Processing > Translation

## Genes
LOOC260_103350: 16S ribosomal RNA [K01977]
LOOC260_104130: 16S ribosomal RNA [K01977]
LOOC260_107050: 16S ribosomal RNA [K01977]
LOOC260_114890: 16S ribosomal RNA [K01977]
LOOC260_103360: 23S ribosomal RNA [K01980]
LOOC260_104140: 23S ribosomal RNA [K01980]
LOOC260_107080: 23S ribosomal RNA [K01980]
LOOC260_114850: 23S ribosomal RNA [K01980]
LOOC260_103380: 5S ribosomal RNA [K01985]
LOOC260_104170: 5S ribosomal RNA [K01985]
LOOC260_107100: 5S ribosomal RNA [K01985]
LOOC260_114840: 5S ribosomal RNA [K01985]
rplA (LOOC260_117420): 50S ribosomal protein L1 [K02863]
rplJ (LOOC260_117410): 50S ribosomal protein L10 [K02864]
rplK (LOOC260_117430): 50S ribosomal protein L11 [K02867]
rplM (LOOC260_105700): 50S ribosomal protein L13 [K02871]
rplN (LOOC260_105480): 50S ribosomal protein L14 [K02874]
rplO (LOOC260_105570): 50S ribosomal protein L15 [K02876]
rplP (LOOC260_105450): 50S ribosomal protein L16 [K02878]
rplQ (LOOC260_105650): 50S ribosomal protein L17 [K02879]
rplR (LOOC260_105540): 50S ribosomal protein L18 [K02881]
rplS (LOOC260_110580): 50S ribosomal protein L19 [K02884]
rplB (LOOC260_105410): 50S ribosomal protein L2 [K02886]
rplT (LOOC260_109000): 50S ribosomal protein L20 [K02887]
rplU (LOOC260_110080): 50S ribosomal protein L21 [K02888]
rplV (LOOC260_105430): 50S ribosomal protein L22 [K02890]
rplW (LOOC260_105400): 50S ribosomal protein L23 [K02892]
rplX (LOOC260_105490): 50S ribosomal protein L24 [K02895]
rpmA (LOOC260_110100): 50S ribosomal protein L27 [K02899]
rpmB (LOOC260_110380): 50S ribosomal protein L28 [K02902]
rpmC (LOOC260_105460): 50S ribosomal protein L29 [K02904]
rplC (LOOC260_105380): 50S ribosomal protein L3 [K02906]
rpmD (LOOC260_105560): 50S ribosomal protein L30 [K02907]
LOOC260_103880: 50S ribosomal protein L31 [K02909]
rpmF (LOOC260_109100): 50S ribosomal protein L32 [K02911]
rpmG (LOOC260_109300): 50S ribosomal protein L33 [K02913]
rpmG (LOOC260_117460): 50S ribosomal protein L33 [K02913]
rpmH (LOOC260_122690): 50S ribosomal protein L34 [K02914]
rpmI (LOOC260_108990): 50S ribosomal protein L35 [K02916]
rpmJ (LOOC260_105610): 50S ribosomal protein L36 [K02919]
rplD (LOOC260_105390): 50S ribosomal protein L4 [K02926]
rplE (LOOC260_105500): 50S ribosomal protein L5 [K02931]
rplF (LOOC260_105530): 50S ribosomal protein L6 [K02933]
rplL (LOOC260_117400): 50S ribosomal protein L7\/L12 [K02935]
LOOC260_100140: 50S ribosomal protein L9 [K02939]
rpsA (LOOC260_111420): 30S ribosomal protein S1 [K02945]
rpsJ (LOOC260_105370): 30S ribosomal protein S10 [K02946]
rpsK (LOOC260_105630): 30S ribosomal protein S11 [K02948]
rpsL (LOOC260_105340): 30S ribosomal protein S12 [K02950]
rpsM (LOOC260_105620): 30S ribosomal protein S13 [K02952]
rpsN (LOOC260_102950): 30S ribosomal protein S14 [K02954]
rpsN (LOOC260_105510): 30S ribosomal protein S14 [K02954]
rpsO (LOOC260_113280): 30S ribosomal protein S15 [K02956]
rpsP (LOOC260_110540): 30S ribosomal protein S16 [K02959]
rpsQ (LOOC260_105470): 30S ribosomal protein S17 [K02961]
rpsR (LOOC260_100100): 30S ribosomal protein S18 [K02963]
rpsS (LOOC260_105420): 30S ribosomal protein S19 [K02965]
rpsB (LOOC260_112090): 30S ribosomal protein S2 [K02967]
rpsT (LOOC260_113290): 30S ribosomal protein S20 [K02968]
rpsU (LOOC260_111710): 30S ribosomal protein S21 [K02970]
rpsC (LOOC260_105440): 30S ribosomal protein S3 [K02982]
rpsD (LOOC260_115650): 30S ribosomal protein S4 [K02986]
rpsE (LOOC260_105550): 30S ribosomal protein S5 [K02988]
rpsF (LOOC260_100080): 30S ribosomal protein S6 [K02990]
rpsG (LOOC260_105350): 30S ribosomal protein S7 [K02992]
rpsH (LOOC260_105520): 30S ribosomal protein S8 [K02994]
rpsI (LOOC260_105710): 30S ribosomal protein S9 [K02996]
